Riboflavin biosynthesis in Lysobacter soli

Class: Cofactor biosynthesis. Proteins placed by automatic annotation (unreviewed entries).

Sub-pathway: 2-hydroxy-3-oxobutyl phosphate from D-ribulose 5-phosphate
Step 1 of 1: 3,4-dihydroxy-2-butanone-4-phosphate synthase (EC 4.1.99.12). Genes: ribB (DX912_05190, A0A3D8VHN4)
  D-ribulose 5-phosphate = (2S)-2-hydroxy-3-oxobutyl phosphate + formate + H(+) [RHEA:18457]

Sub-pathway: 5-amino-6-(D-ribitylamino)uracil from GTP
Step 2 of 4: diaminohydroxyphosphoribosylaminopyrimidine deaminase (EC 3.5.4.26); 5-amino-6-(5-phosphoribosylamino)uracil reductase (EC 1.1.1.193). Genes: ribD (DX912_05175, A0A3D8VHL5)
  2,5-diamino-6-hydroxy-4-(5-phosphoribosylamino)-pyrimidine + H2O + H(+) = 5-amino-6-(5-phospho-D-ribosylamino)uracil + NH4(+) [RHEA:21868]
  5-amino-6-(5-phospho-D-ribitylamino)uracil + NADP(+) = 5-amino-6-(5-phospho-D-ribosylamino)uracil + NADPH + H(+) [RHEA:17845]

Sub-pathway: riboflavin from 2-hydroxy-3-oxobutyl phosphate and 5-amino-6-(D-ribitylamino)uracil
Step 1 of 2: 6,7-dimethyl-8-ribityllumazine synthase (EC 2.5.1.78). Genes: ribH (DX912_05195, A0A3D8VJ87)
  (2S)-2-hydroxy-3-oxobutyl phosphate + 5-amino-6-(D-ribitylamino)uracil = 6,7-dimethyl-8-(1-D-ribityl)lumazine + phosphate + 2 H2O + H(+) [RHEA:26152]
